Methionine biosynthesis in Fructilactobacillus sanfranciscensis LS451

Genome GCF_009496975.1 (Bacilli); 1 of 10 orthologous groups present.

- MetK, S-adenosylmethionine synthetase (COG0192; EC 2.5.1.6): LS451_RS04335 (WP_056957877.1, 396 aa)
  L-methionine + ATP + H2O = S-adenosyl-L-methionine + phosphate + diphosphate
Not found in this genome: ThrA (COG0460), MetA (COG1897), MetC (COG0626), MET2 (COG2021), MET17 (COG2873), MetE (COG0620), MetH1 (COG0646), MetH2 (COG1410), MetK2 (COG1812)
